A KEGG organism pathway
Organism: Dokdonella koreensis (Prokaryotes > Bacteria > other Gammaproteobacteria > Dokdonella)
Projected from a reference pathway through KEGG orthologs, so not all of it need apply to this organism.

Reaction sequence 1 (genes listed for only part of it):
(1) Acetyl-CoA => Pyruvate. Reaction R01196 or R10866. No gene is listed for this step.
(2) Pyruvate => Phosphoenolpyruvate. ATP + Pyruvate + H2O <=> AMP + Phosphoenolpyruvate + Orthophosphate (R00199, EC 2.7.9.2). Catalysed by pyruvate, water dikinase: I596_1874.
(3) Phosphoenolpyruvate => Oxaloacetate. Orthophosphate + Oxaloacetate <=> H2O + Phosphoenolpyruvate + CO2 (R00345, EC 4.1.1.31). Catalysed by phosphoenolpyruvate carboxylase: I596_2920.
(4) Oxaloacetate => (S)-Malate. (S)-Malate + NAD+ <=> Oxaloacetate + NADH + H+ (R00342, EC 1.1.1.37). Catalysed by malate dehydrogenase: I596_3073.
(5) (S)-Malate <=> Fumarate. (S)-Malate <=> Fumarate + H2O (R01082, EC 4.2.1.2). Catalysed by fumarate hydratase, class II: I596_2548.
(6) Fumarate <=> Succinate. Quinone + Succinate <=> Hydroquinone + Fumarate (R02164, EC 1.3.5.1). Catalysed by succinate dehydrogenase flavoprotein subunit: I596_3154; succinate dehydrogenase iron-sulfur subunit: I596_3153; succinate dehydrogenase cytochrome b subunit: I596_3156; succinate dehydrogenase membrane anchor subunit: I596_3155.
(7) Succinate => Succinyl-CoA. ATP + Succinate + CoA <=> ADP + Orthophosphate + Succinyl-CoA (R00405, EC 6.2.1.5). Catalysed by succinyl-CoA synthetase alpha subunit: I596_2046; succinyl-CoA synthetase beta subunit: I596_2047.
(8) Succinyl-CoA => 2-Oxoglutarate. Reaction R01197. No gene is listed for this step.
(9) 2-Oxoglutarate => Isocitrate. Isocitrate + NADP+ <=> 2-Oxoglutarate + CO2 + NADPH + H+ (R00267, EC 1.1.1.42). Catalysed by isocitrate dehydrogenase: I596_3302.
(10) Isocitrate => cis-Aconitate. Isocitrate <=> cis-Aconitate + H2O (R01900, EC 4.2.1.3). Catalysed by aconitate hydratase: I596_1638; aconitate hydratase 2 / 2-methylisocitrate dehydratase: I596_1642.
(11) cis-Aconitate => Citrate. Citrate <=> cis-Aconitate + H2O (R01325, EC 4.2.1.3). Catalysed by aconitate hydratase: I596_1638; aconitate hydratase 2 / 2-methylisocitrate dehydratase: I596_1642.
(12) Citrate => (3S)-Citryl-CoA. Reaction R01322. No gene is listed for this step.
(13) (3S)-Citryl-CoA => Oxaloacetate + Acetyl-CoA. Reaction R00354. No gene is listed for this step.

Further reactions:
Acetyl-CoA => Malonyl-CoA. ATP + Acetyl-CoA + HCO3- <=> ADP + Orthophosphate + Malonyl-CoA (R00742, EC 6.4.1.2). Catalysed by acetyl-CoA carboxylase, biotin carboxylase subunit: I596_402; acetyl-CoA carboxylase carboxyl transferase subunit alpha: I596_905; acetyl-CoA carboxylase carboxyl transferase subunit beta: I596_1964; acetyl-CoA carboxylase biotin carboxyl carrier protein: I596_401.
Acetoacetyl-CoA => Acetyl-CoA. 2 Acetyl-CoA <=> CoA + Acetoacetyl-CoA (R00238, EC 2.3.1.9). Catalysed by acetyl-CoA C-acetyltransferase: I596_1162, I596_135.
10-Formyltetrahydrofolate => 5,10-Methenyltetrahydrofolate. 5,10-Methenyltetrahydrofolate + H2O <=> 10-Formyltetrahydrofolate + H+ (R01655, EC 3.5.4.9). Catalysed by methylenetetrahydrofolate dehydrogenase (NADP+) / methenyltetrahydrofolate cyclohydrolase: I596_1399.
5,10-Methenyltetrahydrofolate => 5,10-Methylenetetrahydrofolate. 5,10-Methylenetetrahydrofolate + NADP+ <=> 5,10-Methenyltetrahydrofolate + NADPH (R01220, EC 1.5.1.5). Catalysed by methylenetetrahydrofolate dehydrogenase (NADP+) / methenyltetrahydrofolate cyclohydrolase: I596_1399.
5,10-Methylenetetrahydrofolate => 5-Methyltetrahydrofolate. 5-Methyltetrahydrofolate + NAD+ <=> 5,10-Methylenetetrahydrofolate + NADH + H+ (R07168, EC 1.5.1.54). Catalysed by methylenetetrahydrofolate reductase (NADH): I596_946.
Acetate => Acetyl-CoA. ATP + Acetate + CoA <=> AMP + Diphosphate + Acetyl-CoA (R00235, EC 6.2.1.1). Catalysed by acetyl-CoA synthetase: I596_72.

This pathway is Carbon fixation pathways in prokaryotes - Dokdonella koreensis.
KEGG pathway dko00720
Class: Metabolism > Energy metabolism

Carbon fixation is an important pathway for autotrophs living in various environments. Plants and cyanobacteria fix CO2 as organic compounds using solar energy mainly by the reductive pentose phosphate cycle (also called Calvin cycle, Calvin-Benson cycle, or Calvin-Benson-Bassham cycle). There are, at least, five additional carbon fixation pathways known to exist in autotrophic bacteria and archaea, which differ in reducing compounds, energy source, and oxygen sensitivity of enzymes. (i) The reductive citric acid cycle (Arnon-Buchanan cycle) is found in microaerophiles and anaerobes, such as green sulfur bacteria. In one complete turn of this cycle, four molecules of CO2 are fixed by the enzymes that are sensitive to oxygen, resulting in the production of one molecule of oxaloacetate, which is itself an intermediate of the cycle. (ii) The reductive acetyl-CoA pathway (Wood-Ljungdahl pathway) is found in strictly anaerobic bacteria and archaea (Proteobacteria, Planctomycetes, Spirochaetes, and Euryarchaeota), some of which are methane-forming. A bifunctional enzyme, carbon monoxide dehydrogenase/acetyl-CoA synthase, catalyzes the reactions from CO2 to CO and from CO2 to a methyl group, and then to generate acetyl-CoA. (iii) The 3-hydroxypropionate bicycle is found in some green non-sulphur bacteria of the family Chloroflexaceae. In one complete turn of this bicycle, three molecules of bicarbonate are converted into one molecule of pyruvate. In addition, this bicycle provides the secondary benefit of useful intermediates for biosynthesis: acetyl-CoA, glyoxylate, and succinyl-CoA. (iv) The hydroxypropionate-hydroxybutyrate cycle is found in aerobic Crenarchaeota, Acidianus, Metallosphaera, and Sulfolobales. Some of the intermediates and the carboxylation reactions are the same as in the 3-hydroxypropionate bicycle. One complete turn of this cycle generates two molecules of acetyl-CoA, one of which is reutilized in the the cycle and the other is removed for cell material biosynthesis. (v) The dicarboxylate-hydroxybutyrate cycle was named after its intermediates: succinate (a kind of dicarboxylate) and hydroxybutyrate. This cycle has been found only in Ignicoccus hospitals, a strictly anaerobic hyperthermophilic archaea. Recent genome study suggests that this cycle may exist in Desulfurococcales (to which Ignicoccus belongs) and Thermoproteales (a taxon close to the origin of archaea). The first half of the cycle, from acetyl-CoA to succinate-CoA, corresponds to the reductive citric acid cycle and the latter half of the cycle, from succinate-CoA to two molecules of acetyl-CoA, corresponds to the hydroxypropionate-hydroxybutyrate cycle.
